Folate Metabolism in Prevotella oryzae DSM 17970
Subsystem of EMBL GEMs Prevotella oryzae DSM 17970, a genome-scale metabolic model of Prevotella oryzae DSM 17970. It holds 9 reactions and 9 genes.
The model file names no subsystems; reactions are grouped by the subsystem or pathway that their identifiers have in BiGG, VMH, KEGG or MetaCyc, so a group may be only a fragment of its pathway.

1. Glycolaldehyde dehydrogenase (GCALDD), EC 1.2.1.21
   Glycolaldehyde + H2O + Nicotinamide adenine dinucleotide -> Glycolate + 2 H+ + Nicotinamide adenine dinucleotide - reduced  (cytosol)
   Genes: WP_036880536.1

2. 2-amino-4-hydroxy-6-hydroxymethyldihydropteridine diphosphokinase (HPPK)
   ATP + 2 Amino 4 hydroxy 6 hydroxymethyl 7 8 dihydropteridine -> AMP + H+ + 2 Amino 4 hydroxy 6 hydroxymethyl 7 8 dihydropteridine diphosphate  (cytosol)
   Genes: WP_036878388.1 or WP_036880363.1

3. Dihydropteroate synthase (FOLD3), EC 2.5.1.15
   4-Aminobenzoate + 2 Amino 4 hydroxy 6 hydroxymethyl 7 8 dihydropteridine diphosphate -> Dihydropteroate + Diphosphate  (cytosol)
   Genes: WP_036878910.1

4. Methylenetetrahydrofolate dehydrogenase (NADP) (MTHFD), EC 1.5.1.5
   5,10-Methylenetetrahydrofolate + Nicotinamide adenine dinucleotide phosphate <-> 5,10-Methenyltetrahydrofolate + Nicotinamide adenine dinucleotide phosphate - reduced  (cytosol)
   Genes: WP_036876517.1

5. Methenyltetrahydrofolate cyclohydrolase (MTHFC), EC 3.5.4.9
   H2O + 5,10-Methenyltetrahydrofolate <-> 10-Formyltetrahydrofolate + H+  (cytosol)
   Genes: WP_036876517.1 or WP_036878045.1

6. Formyltetrahydrofolate deformylase (FTHFD), EC 3.5.1.10
   10-Formyltetrahydrofolate + H2O -> Formate + H+ + 5,6,7,8-Tetrahydrofolate  (cytosol)
   Genes: WP_036877321.1

7. Formate-tetrahydrofolate ligase (FTHFLi), EC 6.3.4.3
   ATP + Formate + 5,6,7,8-Tetrahydrofolate -> 10-Formyltetrahydrofolate + ADP + Phosphate  (cytosol)
   Genes: WP_036876517.1 or WP_036878045.1

8. Tetrahydrofolate aminomethyltransferase (THFAT), EC 2.1.2.10
   H2O + 5,10-Methenyltetrahydrofolate -> 5-Formyltetrahydrofolate + H+  (cytosol)
   Genes: WP_036876788.1

9. 5 formethyltetrahydrofolate cyclo ligase (FTHFCL), EC 6.3.3.2
   5-Formyltetrahydrofolate + ATP -> ADP + 5,10-Methenyltetrahydrofolate + Phosphate  (cytosol)
   Genes: WP_036878106.1